Organism: Halomonas elongata DSM 2581. Proteins placed by automatic annotation (unreviewed entries).

Member: molybdopterin synthase (EC 2.8.1.12). Genes: moaE (HELO_2978, E1V433)
  2 [molybdopterin-synthase sulfur-carrier protein]-C-terminal-Gly-aminoethanethioate + cyclic pyranopterin phosphate + H2O = molybdopterin + 2 [molybdopterin-synthase sulfur-carrier protein]-C-terminal Gly-Gly + 2 H(+) [RHEA:26333]
Member: molybdopterin molybdotransferase (EC 2.10.1.1). Genes: moeA (HELO_2621, E1V326)
  adenylyl-molybdopterin + molybdate = Mo-molybdopterin + AMP + H(+) [RHEA:35047]
Member: GTP 3',8-cyclase (EC 4.1.99.22). Genes: moaA (HELO_2977, E1V432)
  GTP + AH2 + S-adenosyl-L-methionine = (8S)-3',8-cyclo-7,8-dihydroguanosine 5'-triphosphate + 5'-deoxyadenosine + L-methionine + A + H(+) [RHEA:49576]
Member: cyclic pyranopterin monophosphate synthase (EC 4.6.1.17). Genes: moaC (HELO_2979, E1V434)
  (8S)-3',8-cyclo-7,8-dihydroguanosine 5'-triphosphate = cyclic pyranopterin phosphate + diphosphate [RHEA:49580]
Other members. Genes: moaB (HELO_2620, E1V325)

Pathway: molybdopterin biosynthesis (cofactor biosynthesis) in Halomonas elongata DSM 2581.
